Molybdopterin biosynthesis in Loigolactobacillus bifermentans DSM 20003

Class: Cofactor biosynthesis. Proteins placed by automatic annotation (unreviewed entries).

Member: molybdopterin molybdotransferase (EC 2.10.1.1). Genes: FC07_GL001171 (A0A0R1GPU6), FC07_GL001034 (A0A0R1H1M1)
  adenylyl-molybdopterin + molybdate = Mo-molybdopterin + AMP + H(+) [RHEA:35047]
Member: cyclic pyranopterin monophosphate synthase (EC 4.6.1.17). Genes: moaC (FC07_GL001032, A0A0R1H132)
  (8S)-3',8-cyclo-7,8-dihydroguanosine 5'-triphosphate = cyclic pyranopterin phosphate + diphosphate [RHEA:49580]
Other members. Genes: FC07_GL001035 (A0A0R1H1F6)
